Sec pathway in Xenorhabdus nematophila AN61

Genome GCF_000953355.1 (Gammaproteobacteria); 8 of 9 orthologous groups present.

- SecA, Preprotein translocase subunit SecA (COG0653): XNC2_RS04500 (WP_010845550.1, 902 aa)
- SecB, Preprotein translocase subunit SecB (COG1952): XNC2_RS00620 (WP_013183113.1, 156 aa)
- SecE, Preprotein translocase subunit SecE (COG0690): XNC2_RS18500 (WP_010848551.1, 127 aa)
- SecG, Protein translocase subunit SecG (COG1314): XNC2_RS02175 (WP_010845209.1, 112 aa)
- SecY, Preprotein translocase subunit SecY (COG0201): XNC2_RS01425 (WP_010847496.1, 443 aa)
- Srp, Signal recognition particle GTPase Srp/Ffh (COG0541): XNC2_RS05410 (WP_010845360.1, 453 aa)
- FtsY, Signal recognition particle GTPase FtsY (COG0552): XNC2_RS02845 (WP_013183391.1, 465 aa)
- YidC, Membrane protein insertase Oxa1/YidC/SpoIIIJ (COG0706): XNC2_RS19570 (WP_013185769.1, 544 aa)
Not found in this genome: Oxa1 (COG1422)
